L-proline biosynthesis in Arcicella rosea

Class: Amino-acid biosynthesis. Proteins placed by automatic annotation (unreviewed entries).

Sub-pathway: L-glutamate 5-semialdehyde from L-glutamate
Step 1 of 2: glutamate 5-kinase (EC 2.7.2.11). Genes: proB (HNP25_001875, A0A841EIF5)
  L-glutamate + ATP = L-glutamyl 5-phosphate + ADP [RHEA:14877]
Step 2 of 2: glutamate-5-semialdehyde dehydrogenase (EC 1.2.1.41). Genes: proA (HNP25_001951, A0A841ERJ4)
  L-glutamate 5-semialdehyde + phosphate + NADP(+) = L-glutamyl 5-phosphate + NADPH + H(+) [RHEA:19541]

Sub-pathway: L-proline from L-glutamate 5-semialdehyde
Step 1 of 1: pyrroline-5-carboxylate reductase (EC 1.5.1.2). Genes: proC (HNP25_004287, A0A841EX02)
  L-proline + NADP(+) = (S)-1-pyrroline-5-carboxylate + NADPH + 2 H(+) [RHEA:14109]
  L-proline + NAD(+) = (S)-1-pyrroline-5-carboxylate + NADH + 2 H(+) [RHEA:14105]

Not placed at a step:
Other members. Genes: HNP25_000113 (A0A841EGQ1)
